AGORA2 Leptotrichia hofstadii DSM 21651: Reactions with no subsystem
Organism: Leptotrichia hofstadii DSM 21651
1 reaction.

- 0.0030965 10-Formyltetrahydrofolate + 0.0030965 2-Demethylmenaquinone 8 + 0.0030965 5-Methyltetrahydrofolate + 0.0030965 acyl carrier protein + 0.025011 Peptidoglycan polymer (n subunits) + 0.0030965 Adenosylcobalamin + 0.42793 L-alanine + 0.0030965 S-Adenosyl-L-methionine + 0.2467 L-arginine + 0.20083 L-asparagine + 0.20083 L-aspartate + 40.1102 ATP + 0.0030965 calcium(2+) + 0.0030965 Chloride + 0.010648 cardiolipin (tetraoctadecanoyl, n-C18:0) + 0.010648 cardiolipin (14-methyl-hexadecanoyl, anteiso-C17) + 0.010648 cardiolipin (15-methyl-hexadecanoyl, iso-C17) + 0.0030965 CoA + 0.0030965 Co2+ + 0.025011 core oligosaccharide lipid A + 0.084104 CTP + 0.0030965 Cu2+ + 0.076147 L-cysteine + 0.022241 dATP + 0.0098066 dCTP + 0.0098066 dGTP + DNA replication + 0.02504 dTDP-L-rhamnose + 0.022241 dTTP + 0.0030965 FAD + 0.0030965 Fe2+ + 0.0030965 Fe3+ + 0.21909 L-glutamine + 0.21909 L-glutamate + 0.50987 Glycine + 0.0030965 Reduced glutathione + 0.13541 GTP + 35.5403 H2O + 0.079264 L-histidine + 0.2418 L-isoleucine + 0.0030965 potassium + 0.02504 KDO(2)-lipid IV(A) with laurate + 0.37539 L-leucine + 0.28544 L-lysine + 0.1278 L-methionine + 0.0030965 magnesium + 0.0030965 Mn2+ + 0.0030965 Menaquinone 8 + 0.0030965 NAD+ + 0.0030965 NADP+ + 0.010648 phosphatidylethanolamine (dioctadecanoyl, n-C18:0) + 0.010648 Phosphatidylethanolamine (14-methyl-hexadecanoyl, anteiso-C17) + 0.010648 Phosphatidylethanolamine (15-methyl-hexadecanoyl, iso-C17) + 0.010648 Phosphatidylglycerol (dioctadecanoyl, n-C18:0) + 0.010648 Phosphatidylglycerol (14-methyl-hexadecanoyl, anteiso-C17) + 0.010648 Phosphatidylglycerol (15-methyl-hexadecanoyl, iso-C17) + 0.15452 L-phenylalanine + 0.0030965 Protoheme + 0.18435 L-proline + Protein biosynthesis + 0.0030965 Putrescine + 0.0030965 Pyridoxal 5-phosphate + 0.0030965 Ubiquinone-8 + 0.0030965 Riboflavin + RNA transcription + 0.17946 L-serine + 0.0030965 Siroheme + 0.0030965 sulfate + 0.0030965 Spermidine + 0.0030965 5,6,7,8-Tetrahydrofolate + 0.0030965 Thiamine diphosphate + 0.21107 L-threonine + 0.047202 L-tryptophan + 0.12068 L-tyrosine + 0.025011 Undecaprenyl diphosphate + 0.090832 UTP + 0.35223 L-valine + 0.0030965 Zinc => 0.025011 Peptidoglycan polymer (n-1 subunits) + 40 ADP + 0.0030965 apoprotein + Produced biomass + 0.0030965 Cobinamide + 0.0030965 5,6-Dimethylbenzimidazole + 40 H+ + 39.9969 phosphate + 0.48461 Diphosphate in the cytoplasm. bio1, no gene assigned.